# Protein modification > phosphorylation > TKL protein kinase superfamily > protein kinase (L-lectin)

Organism: Anthoceros agrestis
Source: MapMan bin assignment (PLAZA 5.0)

Genes assigned to this bin (10):
- AagrBONN_evm.TU.Sc2ySwM_362.1873
- AagrBONN_evm.TU.Sc2ySwM_344.1768
- AagrBONN_evm.TU.Sc2ySwM_228.1169
- AagrBONN_evm.TU.Sc2ySwM_344.2203
- AagrBONN_evm.TU.Sc2ySwM_362.172
- AagrBONN_evm.TU.Sc2ySwM_242.7
- AagrBONN_evm.TU.Sc2ySwM_369.18__19
- AagrBONN_evm.TU.Sc2ySwM_117.2957
- AagrBONN_evm.TU.Sc2ySwM_344.1058
- AagrBONN_evm.TU.Sc2ySwM_344.1071

Identifier: 18.4.1.19
Parent bin: Protein modification > phosphorylation > TKL protein kinase superfamily
